AGORA2 Bacteroides uniformis ERR2230139: Cholesterol metabolism
Organism: Bacteroides uniformis ERR2230139
4 reactions and 3 genes.

1. Dimethylallyltranstransferase (DMATT), EC 2.5.1.1
   Dimethylallyl diphosphate + Isopentenyl diphosphate → Geranyl diphosphate + Diphosphate  (cytosol)
   Genes: ERR2230139.contigs.RAST.CDS.3452 and unknown genes

2. Geranyltranstransferase (GRTT), EC 2.5.1.10
   Geranyl diphosphate + Isopentenyl diphosphate → Farnesyl diphosphate + Diphosphate  (cytosol)
   Genes: ERR2230139.contigs.RAST.CDS.3452 and unknown genes

3. Farnesyltranstransferase (FRTT), EC 2.5.1.29
   Farnesyl diphosphate + Isopentenyl diphosphate → 2-trans,6-trans,10-trans-geranylgeranyl diphosphate(3-) + Diphosphate  (cytosol)
   Genes: ERR2230139.contigs.RAST.CDS.3452

4. Farnesyltranstransferase (Trans, Trans, Cis-Geranylgeranyl Diphosphate-Generating) (FT), EC 2.5.1.-
   Farnesyl diphosphate + Isopentenyl diphosphate → Diphosphate + trans,trans,cis-Geranylgeranyl diphosphate  (cytosol)
   Genes: ERR2230139.contigs.RAST.CDS.4128 or ERR2230139.contigs.RAST.CDS.2262